# Cadherin signaling - Trichoplax adhaerens (placozoan)
KEGG pathway tad04519
Organism: Trichoplax adhaerens (placozoan) (Eukaryotes > Animals > other Eumetazoa > Placozoans)
Projected from a reference pathway through KEGG orthologs, so not all of it need apply to this organism.

Interactions and regulation (reference wiring, genes placed by orthology)
- Key: -> activation, -| inhibition, => induced expression, =| repressed expression, --- binding, -+- dissociation, ..> indirect effect, -/- lost interaction, ... state change.
- the complex of TRIADDRAFT_51857 [NCKAP1] + TRIADDRAFT_31791 [CYFIP] -> TRIADDRAFT_53486 [ARPC5] group (TRIADDRAFT_53486 [ARPC5], TRIADDRAFT_38152 [ARPC4], TRIADDRAFT_28737 [ARPC3], TRIADDRAFT_60814 [ARPC1A_B], TRIADDRAFT_22766 [ACTR3], TRIADDRAFT_18250 [ACTR2], TRIADDRAFT_50117 [ARPC2])
- TRIADDRAFT_53486 [ARPC5] group -> TRIADDRAFT_35956 [ACTB_G1] group (TRIADDRAFT_35956 [ACTB_G1], TRIADDRAFT_49626 [ACTB_G1], TRIADDRAFT_56111 [ACTB_G1], TRIADDRAFT_63375 [ACTB_G1])
- TRIADDRAFT_52489 [WNT2]/TRIADDRAFT_30370 [WNT7] -> the complex of TRIADDRAFT_19424 [LRP5_6] + TRIADDRAFT_31674 [FZD9_10]
- TRIADDRAFT_22780 [CTNNB1] -> TRIADDRAFT_22780 [CTNNB1] (indirect effect)
- TRIADDRAFT_22780 [CTNNB1] -+- TRIADDRAFT_28149 [CTNNA]
- TRIADDRAFT_22780 [CTNNB1] -> TRIADDRAFT_60973 [EP300]
- TRIADDRAFT_28149 [CTNNA] -| TRIADDRAFT_62259 [IKBKA]
- TRIADDRAFT_53249 [VAV] -> TRIADDRAFT_50431 [CDC42]; TRIADDRAFT_19073 [RAC1] group (TRIADDRAFT_19073 [RAC1], TRIADDRAFT_19095 [RAC1], TRIADDRAFT_20140 [RAC1], TRIADDRAFT_49573 [RAC1], TRIADDRAFT_49916 [RAC1], TRIADDRAFT_19854 [RAC3])
- TRIADDRAFT_56049 [GSK3B] -| TRIADDRAFT_22780 [CTNNB1] (phosphorylation)
- TRIADDRAFT_53011 [AXIN1] -> the complex of TRIADDRAFT_56049 [GSK3B] + TRIADDRAFT_50603 [CSNK1A]
- TRIADDRAFT_59290 [MOB1] -| the complex of TRIADDRAFT_22423 [TEAD] + TRIADDRAFT_52157 [YAP1] (phosphorylation)
- TRIADDRAFT_22780 [CTNNB1] --- TRIADDRAFT_28149 [CTNNA]
- TRIADDRAFT_28149 [CTNNA] --- TRIADDRAFT_35956 [ACTB_G1] group; TRIADDRAFT_170 [AF6] group (TRIADDRAFT_170 [AF6], TRIADDRAFT_60291 [TJP1], TRIADDRAFT_52110 [VCL], TRIADDRAFT_37811 [ACTN1_4])
- TRIADDRAFT_170 [AF6] group --- TRIADDRAFT_35956 [ACTB_G1] group
- TRIADDRAFT_21026 [MAP2K3] -> TRIADDRAFT_50163 [P38] (phosphorylation)
- the complex of TRIADDRAFT_51857 [NCKAP1] + TRIADDRAFT_31791 [CYFIP] -> TRIADDRAFT_53486 [ARPC5] group
- TRIADDRAFT_51723 [SHOC2] -> TRIADDRAFT_29518 [HRAS]
- TRIADDRAFT_52489 [WNT2]/TRIADDRAFT_30370 [WNT7] -> the complex of TRIADDRAFT_19424 [LRP5_6] + TRIADDRAFT_31674 [FZD9_10]
- the complex of TRIADDRAFT_19424 [LRP5_6] + TRIADDRAFT_31674 [FZD9_10] -> TRIADDRAFT_22780 [CTNNB1] (indirect effect)
- TRIADDRAFT_22780 [CTNNB1] -> TRIADDRAFT_60973 [EP300]
- TRIADDRAFT_25152 [DCHS1_2] --- TRIADDRAFT_10055 [FAT4]
- TRIADDRAFT_10055 [FAT4] --- the complex of TRIADDRAFT_27973 [MPDZ]/TRIADDRAFT_54587 [MPDZ] + TRIADDRAFT_52734 [MPP5]; TRIADDRAFT_57654 [RERE]
- TRIADDRAFT_62266 [CELSR1] --- the complex of TRIADDRAFT_62266 [CELSR1] + TRIADDRAFT_51353 [VANGL]
- TRIADDRAFT_51353 [VANGL] -> TRIADDRAFT_26089 [PRICKLE]
- TRIADDRAFT_20369 [RHOA] -> TRIADDRAFT_30150 [JNK] (indirect effect)
- TRIADDRAFT_19073 [RAC1] group -> TRIADDRAFT_30150 [JNK] (indirect effect)

Genes
- TRIADDRAFT_53249: hypothetical protein [K05730]
- TRIADDRAFT_50431: Cdc42hs complexed with A peptide derived from P-21 activated kinase [K04393]
- TRIADDRAFT_19073: hypothetical protein [K04392]
- TRIADDRAFT_19095: hypothetical protein [K04392]
- TRIADDRAFT_20140: hypothetical protein [K04392]
- TRIADDRAFT_49573: Rac1 protein [K04392]
- TRIADDRAFT_49916: hypothetical protein [K04392]
- TRIADDRAFT_19854: hypothetical protein [K07861]
- TRIADDRAFT_20369: hypothetical protein [K04513]
- TRIADDRAFT_22780: hypothetical protein [K02105]
- TRIADDRAFT_52489: hypothetical protein [K00182]
- TRIADDRAFT_30370: hypothetical protein [K00572]
- TRIADDRAFT_31674: hypothetical protein [K02842]
- TRIADDRAFT_19424: hypothetical protein [K03068]
- TRIADDRAFT_56049: hypothetical protein [K03083; EC 2.7.11.26]
- TRIADDRAFT_53011: hypothetical protein [K02157]
- TRIADDRAFT_60973: hypothetical protein [K04498; EC 2.3.1.48]
- TRIADDRAFT_28149: hypothetical protein [K05691]
- TRIADDRAFT_62259: hypothetical protein [K04467; EC 2.7.11.10]
- TRIADDRAFT_59290: hypothetical protein [K06685]
- TRIADDRAFT_32096: hypothetical protein [K04412]
- TRIADDRAFT_52157: hypothetical protein [K16687]
- TRIADDRAFT_22423: hypothetical protein [K09448]
- TRIADDRAFT_35956: actin [K05692]
- TRIADDRAFT_49626: actin [K05692]
- TRIADDRAFT_56111: non-muscle actin 6.2 [K05692]
- TRIADDRAFT_63375: non-muscle actin 6.2 [K05692]
- TRIADDRAFT_170: hypothetical protein [K05702]
- TRIADDRAFT_60291: hypothetical protein [K05701]
- TRIADDRAFT_52110: hypothetical protein [K05700]
- TRIADDRAFT_37811: hypothetical protein [K05699]
- TRIADDRAFT_25090: hypothetical protein [K04362; EC 2.7.10.1]
- TRIADDRAFT_29518: hypothetical protein [K02833]
- TRIADDRAFT_50661: hypothetical protein [K04371; EC 2.7.11.24]
- TRIADDRAFT_51723: hypothetical protein [K19613]
- TRIADDRAFT_63361: expressed hypothetical protein [K16197]
- TRIADDRAFT_63383: expressed hypothetical protein [K06630]
- TRIADDRAFT_51857: hypothetical protein [K05750]
- TRIADDRAFT_31791: hypothetical protein [K05749]
- TRIADDRAFT_18250: hypothetical protein [K17260]
- TRIADDRAFT_22766: hypothetical protein [K18584]
- TRIADDRAFT_60814: hypothetical protein [K05757]
- TRIADDRAFT_50117: hypothetical protein [K05758]
- TRIADDRAFT_28737: hypothetical protein [K05756]
- TRIADDRAFT_38152: arp2/3 complex 20 kd subunit [K05755]
- TRIADDRAFT_53486: hypothetical protein [K05754]
- TRIADDRAFT_27547: hypothetical protein [K05725; EC 2.7.10.2]
- TRIADDRAFT_50603: casein kinase I alpha [K08957; EC 2.7.11.1]
- TRIADDRAFT_19172: hypothetical protein [K06704; EC 3.4.24.81]
- TRIADDRAFT_19354: hypothetical protein [K06704; EC 3.4.24.81]
- TRIADDRAFT_51548: hypothetical protein [K06704; EC 3.4.24.81]
- TRIADDRAFT_51549: hypothetical protein [K06704; EC 3.4.24.81]
- TRIADDRAFT_52298: hypothetical protein [K06704; EC 3.4.24.81]
- TRIADDRAFT_56535: hypothetical protein [K06704; EC 3.4.24.81]
- TRIADDRAFT_60597: hypothetical protein [K06704; EC 3.4.24.81]
- TRIADDRAFT_62134: hypothetical protein [K06704; EC 3.4.24.81]
- TRIADDRAFT_62135: hypothetical protein [K06704; EC 3.4.24.81]
- TRIADDRAFT_57183: hypothetical protein [K04505; EC 3.4.23.-]
- TRIADDRAFT_38513: expressed hypothetical protein [K06170]
- TRIADDRAFT_55197: hypothetical protein [K06171]
- TRIADDRAFT_19466: hypothetical protein [K06172]
- TRIADDRAFT_20850: hypothetical protein [K06269; EC 3.1.3.16]
- TRIADDRAFT_27087: hypothetical protein [K06269; EC 3.1.3.16]
- TRIADDRAFT_30170: protein phosphatase 1 catalytic subunit gamma isoform [K06269; EC 3.1.3.16]
- TRIADDRAFT_52193: hypothetical protein [K05128; EC 2.7.10.1]
- TRIADDRAFT_21026: hypothetical protein [K04432; EC 2.7.12.2]
- TRIADDRAFT_50163: hypothetical protein [K04441; EC 2.7.11.24]
- TRIADDRAFT_61967: hypothetical protein [K10359]
- TRIADDRAFT_20417: hypothetical protein [K10356]
- TRIADDRAFT_49825: hypothetical protein [K10356]
- TRIADDRAFT_52183: hypothetical protein [K23893]
- TRIADDRAFT_53748: hypothetical protein [K21988]
- TRIADDRAFT_53750: hypothetical protein [K21988]
- TRIADDRAFT_53751: hypothetical protein [K21988]
- TRIADDRAFT_63632: hypothetical protein [K21988]
- TRIADDRAFT_54638: hypothetical protein [K23837]
- TRIADDRAFT_25152: hypothetical protein [K16507]
- TRIADDRAFT_10055: hypothetical protein [K16669]
- TRIADDRAFT_27973: hypothetical protein [K06095]
- TRIADDRAFT_54587: hypothetical protein [K06095]
- TRIADDRAFT_52734: hypothetical protein [K06091]
- TRIADDRAFT_57654: hypothetical protein [K05628]
- TRIADDRAFT_57130: hypothetical protein [K23487]
- TRIADDRAFT_62266: hypothetical protein [K04600]
- TRIADDRAFT_51353: hypothetical protein [K04510]
- TRIADDRAFT_26089: hypothetical protein [K04511]
- TRIADDRAFT_30150: hypothetical protein [K04440; EC 2.7.11.24]
